A KEGG organism pathway
Organism: Streptomyces poriferorum (Prokaryotes > Bacteria > Actinomycetota > Streptomyces)
Projected from a reference pathway through KEGG orthologs, so not all of it need apply to this organism.

Reaction sequence 1
1. Sulfate <=> Adenylyl sulfate. ATP + Sulfate <=> Diphosphate + Adenylyl sulfate (R00529, EC 2.7.7.4). Catalysed by sulfate adenylyltransferase subunit 1: P8A21_31680; sulfate adenylyltransferase subunit 2: cysD (P8A21_31685).
2. Adenylyl sulfate => 3'-Phosphoadenylyl sulfate. ATP + Adenylyl sulfate <=> ADP + 3'-Phosphoadenylyl sulfate (R00509, EC 2.7.1.25). Catalysed by adenylylsulfate kinase: cysC (P8A21_31690).
3. 3'-Phosphoadenylyl sulfate => Sulfite. Thioredoxin + 3'-Phosphoadenylyl sulfate <=> Thioredoxin disulfide + Sulfite + Adenosine 3',5'-bisphosphate (R02021, EC 1.8.4.8). Catalysed by phosphoadenosine phosphosulfate reductase: P8A21_31695.
4. Sulfite <=> Hydrogen sulfide. Hydrogen sulfide + 3 NADP+ + 3 H2O <=> Sulfite + 3 NADPH + 3 H+ (R00858, EC 1.8.1.2). Catalysed by sulfite reductase (NADPH) flavoprotein alpha-component: P8A21_32800. Alternatively: Hydrogen sulfide + 6 Oxidized ferredoxin + 3 H2O <=> Sulfite + 6 Reduced ferredoxin + 6 H+ (R00859, EC 1.8.7.1). Catalysed by sulfite reductase (ferredoxin): P8A21_31705.

Further reactions
* O-Succinyl-L-homoserine + Hydrogen sulfide => Succinate + L-Homocysteine. O-Succinyl-L-homoserine + Hydrogen sulfide <=> L-Homocysteine + Succinate (R01288, EC 2.5.1.48). Catalysed by cystathionine gamma-synthase: P8A21_25245.
* Thiosulfate => Sulfite. Thiosulfate + Cyanide ion <=> Sulfite + Thiocyanate (R01931, EC 2.8.1.1). Catalysed by thiosulfate/3-mercaptopyruvate sulfurtransferase: P8A21_08205, P8A21_21350, P8A21_30135.
* Taurine => Sulfite. Taurine + 2-Oxoglutarate + Oxygen <=> Sulfite + Aminoacetaldehyde + Succinate + CO2 (R05320, EC 1.14.11.17). Catalysed by taurine dioxygenase: P8A21_30520.
* Alkanesulfonate => Sulfite. Alkanesulfonate + Reduced FMN + Oxygen <=> Aldehyde + FMN + Sulfite + H2O (R07210, EC 1.14.14.5). Catalysed by FMN reductase: P8A21_19005; alkanesulfonate monooxygenase: P8A21_35070.
* Methanesulfonic acid => Sulfite. Methanesulfonic acid + Reduced FMN + Oxygen <=> FMN + Sulfite + H2O + Formaldehyde (R10206, EC 1.14.14.34, 1.14.14.5). Catalysed by FMN reductase: P8A21_19005; alkanesulfonate monooxygenase: P8A21_35070.

Other genes on the map
* P8A21_23405: ABC transporter substrate-binding protein [K15553]
* P8A21_31675: aliphatic sulfonate ABC transporter substrate-binding protein [K15553]
* P8A21_32220: ABC transporter substrate-binding protein [K15553]
* P8A21_35050: NrtA/SsuA/CpmA family ABC transporter substrate-binding protein [K15553]
* P8A21_35065: ABC transporter substrate-binding protein [K15553]
* P8A21_35905: aliphatic sulfonate ABC transporter substrate-binding protein [K15553]
* P8A21_23400: ABC transporter permease [K15554]
* P8A21_31665: ABC transporter permease [K15554]
* P8A21_32225: ABC transporter permease [K15554]
* P8A21_35055: ABC transporter permease [K15554]
* P8A21_35895: ABC transporter permease [K15554]
* P8A21_23395: ABC transporter ATP-binding protein [K15555; EC 7.6.2.14]
* P8A21_31670: ABC transporter ATP-binding protein [K15555; EC 7.6.2.14]
* P8A21_32230: ABC transporter ATP-binding protein [K15555; EC 7.6.2.14]
* P8A21_35060: ABC transporter ATP-binding protein [K15555; EC 7.6.2.14]
* P8A21_35900: ABC transporter ATP-binding protein [K15555; EC 7.6.2.14]

The pathway described above: Sulfur metabolism - Streptomyces poriferorum
KEGG pathway spof00920
Class: Metabolism > Energy metabolism

Sulfur is an essential element for life and the metabolism of organic sulfur compounds plays an important role in the global sulfur cycle. Sulfur occurs in various oxidation states ranging from +6 in sulfate to -2 in sulfide (H2S). Sulfate reduction can occur in both an energy consuming assimilatory pathway and an energy producing dissimilatory pathway. The assimilatory pathway, which is found in a wide range of organisms, produces reduced sulfur compounds for the biosynthesis of S-containing amino acids and does not lead to direct excretion of sulfide. In the dissimilatory pathway, which is restricted to obligatory anaerobic bacterial and archaeal lineages, sulfate (or sulfur) is the terminal electron acceptor of the respiratory chain producing large quantities of inorganic sulfide. Both pathways start from the activation of sulfate by reaction with ATP to form adenylyl sulfate (APS). In the assimilatory pathway APS is converted to 3'-phosphoadenylyl sulfate (PAPS) and then reduced to sulfite, and sulfite is further reduced to sulfide by the assimilatory sulfite reductase. In the dissimilatory pathway APS is directly reduced to sulfite, and sulfite is further reduced to sulfide by the dissimilatory sulfite reductase. The capacity for oxidation of sulfur is quite widespread among bacteria and archaea, comprising phototrophs and chemolithoautotrophs. The SOX (sulfur-oxidation) system is a well-known sulfur oxidation pathway and is found in both photosynthetic and non-photosynthetic sulfur-oxidizing bacteria. Green sulfur bacteria and purple sulfur bacteria carry out anoxygenic photosynthesis with reduced sulfur compounds such as sulfide and elemental sulfur, as well as thiosulfate (in some species with the SOX system), as the electron donor for photoautotrophic growth. In some chemolithoautotrophic sulfur oxidizers (such as Thiobacillus denitrificans), it has been suggested that dissimilatory sulfur reduction enzymes operate in the reverse direction, forming a sulfur oxidation pathway from sulfite to APS and then to sulfate.

Modules complete in this genome
* Assimilatory sulfate reduction, sulfate => H2S (M00176)
